A KEGG organism pathway
Organism: Leptospira biflexa serovar Patoc Patoc 1 (Paris) (Prokaryotes > Bacteria > Spirochaetota > Leptospira)
The steps and any description are KEGG's general ones. This genome's genes are matched to them by orthology.

Reaction sequence 1 (genes listed for only part of it):
(1) D-Glyceraldehyde 3-phosphate + Pyruvate <=> 1-Deoxy-D-xylulose 5-phosphate. Pyruvate + D-Glyceraldehyde 3-phosphate <=> 1-Deoxy-D-xylulose 5-phosphate + CO2 (R05636, EC 2.2.1.7). Catalysed by 1-deoxy-D-xylulose-5-phosphate synthase: dxs (LEPBI_I2605).
(2) 1-Deoxy-D-xylulose 5-phosphate => 2-C-Methyl-D-erythritol 4-phosphate. 2-C-Methyl-D-erythritol 4-phosphate + NADP+ <=> 1-Deoxy-D-xylulose 5-phosphate + NADPH + H+ (R05688, EC 1.1.1.267). Catalysed by 1-deoxy-D-xylulose-5-phosphate reductoisomerase: dxr (LEPBI_I2611).
(3) 2-C-Methyl-D-erythritol 4-phosphate => 4-(Cytidine 5'-diphospho)-2-C-methyl-D-erythritol. Reaction R05633. No gene is listed for this step.
(4) 4-(Cytidine 5'-diphospho)-2-C-methyl-D-erythritol => 2-Phospho-4-(cytidine 5'-diphospho)-2-C-methyl-D-erythritol. 4-(Cytidine 5'-diphospho)-2-C-methyl-D-erythritol + ATP <=> 2-Phospho-4-(cytidine 5'-diphospho)-2-C-methyl-D-erythritol + ADP (R05634, EC 2.7.1.148). Catalysed by 4-diphosphocytidyl-2-C-methyl-D-erythritol kinase: ispE (LEPBI_I0238).
(5) 2-Phospho-4-(cytidine 5'-diphospho)-2-C-methyl-D-erythritol => 2-C-Methyl-D-erythritol 2,4-cyclodiphosphate. 2-Phospho-4-(cytidine 5'-diphospho)-2-C-methyl-D-erythritol <=> 2-C-Methyl-D-erythritol 2,4-cyclodiphosphate + CMP (R05637, EC 4.6.1.12). Catalysed by 2-C-methyl-D-erythritol 2,4-cyclodiphosphate synthase: ispF (LEPBI_I0322).
(6) 2-C-Methyl-D-erythritol 2,4-cyclodiphosphate => 1-Hydroxy-2-methyl-2-butenyl 4-diphosphate. 2-C-Methyl-D-erythritol 2,4-cyclodiphosphate + 2 Reduced ferredoxin <=> 1-Hydroxy-2-methyl-2-butenyl 4-diphosphate + H2O + 2 Oxidized ferredoxin (R08689, EC 1.17.7.1). Catalysed by (E)-4-hydroxy-3-methylbut-2-enyl-diphosphate synthase: ispG (LEPBI_I1285). Alternatively: 1-Hydroxy-2-methyl-2-butenyl 4-diphosphate + H2O + Oxidized flavodoxin <=> 2-C-Methyl-D-erythritol 2,4-cyclodiphosphate + Reduced flavodoxin (R10859, EC 1.17.7.3). Catalysed by (E)-4-hydroxy-3-methylbut-2-enyl-diphosphate synthase: ispG.
(7) 1-Hydroxy-2-methyl-2-butenyl 4-diphosphate => Isopentenyl diphosphate. 1-Hydroxy-2-methyl-2-butenyl 4-diphosphate + 2 Reduced ferredoxin + 2 H+ <=> Isopentenyl diphosphate + 2 Oxidized ferredoxin + H2O (R05884, EC 1.17.7.4). Catalysed by 4-hydroxy-3-methylbut-2-en-1-yl diphosphate reductase: ispH (LEPBI_I1588).
(8) Isopentenyl diphosphate <=> Dimethylallyl diphosphate. Reaction R01123. No gene is listed for this step.

Reaction sequence 2:
(1) Dimethylallyl diphosphate + Isopentenyl diphosphate => Geranyl diphosphate. Dimethylallyl diphosphate + Isopentenyl diphosphate <=> Diphosphate + Geranyl diphosphate (R01658, EC 2.5.1.1). Catalysed by geranylgeranyl diphosphate synthase, type II: ispA (LEPBI_I0083).
(2) Geranyl diphosphate + Isopentenyl diphosphate => trans,trans-Farnesyl diphosphate. Geranyl diphosphate + Isopentenyl diphosphate <=> Diphosphate + trans,trans-Farnesyl diphosphate (R02003, EC 2.5.1.10). Catalysed by geranylgeranyl diphosphate synthase, type II: ispA.
(3) trans,trans-Farnesyl diphosphate + Isopentenyl diphosphate => Geranylgeranyl diphosphate. trans,trans-Farnesyl diphosphate + Isopentenyl diphosphate <=> Diphosphate + Geranylgeranyl diphosphate (R02061, EC 2.5.1.29). Catalysed by geranylgeranyl diphosphate synthase, type II: ispA.

Further reactions:
- Acetyl-CoA <=> Acetoacetyl-CoA. 2 Acetyl-CoA <=> CoA + Acetoacetyl-CoA (R00238, EC 2.3.1.9). Catalysed by acetyl-CoA C-acetyltransferase: fadA2 (LEPBI_I0598), LEPBI_I1790, fadA1 (LEPBI_I3403).
- trans-Anhydromevalonate 5-phosphate => Isopentenyl phosphate. trans-Anhydromevalonate 5-phosphate <=> Isopentenyl phosphate + CO2 (R12895, EC 4.1.1.126). Catalysed by flavin prenyltransferase: ubiX (LEPBI_I1024).
- 1-Hydroxy-2-methyl-2-butenyl 4-diphosphate => Dimethylallyl diphosphate. Dimethylallyl diphosphate + 2 Oxidized ferredoxin + H2O <=> 1-Hydroxy-2-methyl-2-butenyl 4-diphosphate + 2 Reduced ferredoxin + 2 H+ (R08210, EC 1.17.7.4). Catalysed by 4-hydroxy-3-methylbut-2-en-1-yl diphosphate reductase: ispH.
- trans,trans-Farnesyl diphosphate => di-trans,poly-cis-Undecaprenyl diphosphate. trans,trans-Farnesyl diphosphate + 8 Isopentenyl diphosphate <=> di-trans,poly-cis-Undecaprenyl diphosphate + 8 Diphosphate (R06447, EC 2.5.1.31). Catalysed by undecaprenyl diphosphate synthase: uppS (LEPBI_I2613).
- trans,trans-Farnesyl diphosphate => all-trans-Octaprenyl diphosphate. trans,trans-Farnesyl diphosphate + 5 Isopentenyl diphosphate <=> all-trans-Octaprenyl diphosphate + 5 Diphosphate (R09248, EC 2.5.1.90). Catalysed by octaprenyl-diphosphate synthase: ispA2 (LEPBI_I0646).

Name of this pathway: Terpenoid backbone biosynthesis - Leptospira biflexa serovar Patoc Patoc 1 (Paris)
KEGG pathway lbi00900
Class: Metabolism > Metabolism of terpenoids and polyketides
